Organism: Cohaesibacter celericrescens. Proteins placed by automatic annotation (unreviewed entries).

Sub-pathway: L-tryptophan from chorismate
Step 1 of 5: anthranilate synthase (EC 4.1.3.27). Genes: C0081_12850 (A0A2N5XRF3)
  chorismate + L-glutamine = anthranilate + pyruvate + L-glutamate + H(+) [RHEA:21732]
Step 2 of 5: anthranilate phosphoribosyltransferase (EC 2.4.2.18). Genes: trpD (C0081_09610, A0A2N5XSW2)
  N-(5-phospho-beta-D-ribosyl)anthranilate + diphosphate = 5-phospho-alpha-D-ribose 1-diphosphate + anthranilate [RHEA:11768]
Step 3 of 5: phosphoribosylanthranilate isomerase (EC 5.3.1.24). Genes: trpF (C0081_17485, A0A2N5XN32)
  N-(5-phospho-beta-D-ribosyl)anthranilate = 1-(2-carboxyphenylamino)-1-deoxy-D-ribulose 5-phosphate [RHEA:21540]
Step 4 of 5: indole-3-glycerol-phosphate synthase (EC 4.1.1.48). Genes: trpC (C0081_09605, A0A2N5XST1)
  1-(2-carboxyphenylamino)-1-deoxy-D-ribulose 5-phosphate + H(+) = (1S,2R)-1-C-(indol-3-yl)glycerol 3-phosphate + CO2 + H2O [RHEA:23476]
Step 5 of 5: tryptophan synthase (EC 4.2.1.20). Genes: trpB (C0081_18210, A0A2N5XMC8), trpA (C0081_17475, A0A2N5XN19), trpB (C0081_17480, A0A2N5XN35)
  (1S,2R)-1-C-(indol-3-yl)glycerol 3-phosphate + L-serine = D-glyceraldehyde 3-phosphate + L-tryptophan + H2O [RHEA:10532]

Pathway: L-tryptophan biosynthesis (amino-acid biosynthesis) in Cohaesibacter celericrescens.
